Organism: Homo sapiens

Predicted complexes listed under this subunit:
1. [this subunit], CABS1 [hu.MAP3]
2. APOF, SLC9A5, [this subunit], TRIM55 [hu.MAP3]

Subunit: ECM1